Organism: Mesorhizobium plurifarium. Proteins placed by automatic annotation (unreviewed entries).

Member: apolipoprotein N-acyltransferase (EC 2.3.1.269). Genes: lnt (MPL3356_220278, A0A090FCV6)
  N-terminal S-1,2-diacyl-sn-glyceryl-L-cysteinyl-[lipoprotein] + a glycerophospholipid = N-acyl-S-1,2-diacyl-sn-glyceryl-L-cysteinyl-[lipoprotein] + a 2-acyl-sn-glycero-3-phospholipid + H(+) [RHEA:48228]

Pathway: lipoprotein biosynthesis (N-acyl transfer) (protein modification) in Mesorhizobium plurifarium.
